Clusters of the STRING functional association network
Organism: Strongylocentrotus purpuratus

Zinc finger, C2HC type, and Negative regulation of cytokinesis: W4XGD4_STRPU, W4XH22_STRPU, W4XSH9_STRPU, W4Z5E1_STRPU, W4Z721_STRPU
Cohesin Loading onto Chromatin: W4XGN7_STRPU, W4YVF3_STRPU, W4Z5P9_STRPU, W4ZC39_STRPU, W4ZEN4_STRPU
Transferrin, and Olfactomedin-like domains: Myp, Q86RA9_STRPU, DD104, W4YHE5_STRPU, W4ZFK0_STRPU
Mostly uncharacterized, incl. Transposition, and Embryonic body morphogenesis: W4XKH6_STRPU, W4XPQ1_STRPU, W4XS21_STRPU, W4XSS4_STRPU, W4XW55_STRPU, W4Y483_STRPU, W4YBH7_STRPU, W4YCB8_STRPU, W4YDY4_STRPU, W4YFA2_STRPU, W4YH68_STRPU, W4YHE0_STRPU, W4YLA6_STRPU, W4YQL3_STRPU, W4YT07_STRPU, W4YTR5_STRPU, W4Z1F8_STRPU, W4Z2U9_STRPU, W4Z2W0_STRPU, W4Z3M9_STRPU, W4Z3V0_STRPU, W4Z4W1_STRPU, W4Z5U1_STRPU, W4Z8P0_STRPU, W4ZA44_STRPU, W4ZC06_STRPU, W4ZC07_STRPU, W4ZEX8_STRPU, W4ZF28_STRPU, W4ZGA3_STRPU, W4ZGC7_STRPU, W4ZH33_STRPU, W4ZHE6_STRPU, W4ZHJ2_STRPU
Mixed, incl. Embryonic body morphogenesis, and Peptidase activator activity involved in apoptotic process: W4XKH6_STRPU, W4XSS4_STRPU, W4XW55_STRPU, W4Y483_STRPU, W4YBH7_STRPU, W4YCB8_STRPU, W4YDY4_STRPU, W4YFA2_STRPU, W4YHE0_STRPU, W4YLA6_STRPU, W4Z1F8_STRPU, W4Z3V0_STRPU, W4Z4W1_STRPU, W4Z5U1_STRPU, W4Z8P0_STRPU, W4ZA44_STRPU, W4ZEX8_STRPU, W4ZGA3_STRPU, W4ZH33_STRPU, W4ZHJ2_STRPU
Mixed, incl. Embryonic body morphogenesis, and Peptidase activator activity involved in apoptotic process: W4XKH6_STRPU, W4YDY4_STRPU, W4YFA2_STRPU, W4YLA6_STRPU, W4Z1F8_STRPU, W4Z3V0_STRPU, W4Z4W1_STRPU, W4Z8P0_STRPU, W4ZA44_STRPU, W4ZGA3_STRPU, W4ZH33_STRPU, W4ZHJ2_STRPU
Mixed, incl. Embryonic body morphogenesis, and Programmed cell death protein 2, C-terminal putative domain: W4XKH6_STRPU, W4YFA2_STRPU, W4YLA6_STRPU, W4Z3V0_STRPU, W4ZA44_STRPU, W4ZGA3_STRPU, W4ZHJ2_STRPU
Peptidase activator activity involved in apoptotic process, and CS domain: W4YDY4_STRPU, W4Z1F8_STRPU, W4Z4W1_STRPU, W4Z8P0_STRPU, W4ZH33_STRPU
Mixed, incl. Initial triggering of complement, and Interferon-induced 6-16 family: W4XSS4_STRPU, W4XW55_STRPU, W4Y483_STRPU, W4YBH7_STRPU, W4YCB8_STRPU, W4YHE0_STRPU, W4Z5U1_STRPU, W4ZEX8_STRPU
Mixed, incl. Transposition, and Regulation of epidermal growth factor-activated receptor activity: W4XPQ1_STRPU, W4XS21_STRPU, W4YH68_STRPU, W4YQL3_STRPU, W4YT07_STRPU, W4YTR5_STRPU, W4Z2U9_STRPU, W4Z2W0_STRPU, W4Z3M9_STRPU, W4ZC06_STRPU, W4ZC07_STRPU, W4ZF28_STRPU, W4ZGC7_STRPU, W4ZHE6_STRPU
Regulation of epidermal growth factor-activated receptor activity, and 3-5 exonuclease: W4XS21_STRPU, W4YQL3_STRPU, W4YTR5_STRPU, W4ZC06_STRPU, W4ZC07_STRPU
Transposition, and Transposase protein: W4YH68_STRPU, W4Z2U9_STRPU, W4Z2W0_STRPU, W4Z3M9_STRPU, W4ZF28_STRPU
Mixed, incl. Protein retention in Golgi apparatus, and Histone reader activity: W4XAS3_STRPU, W4XAW3_STRPU, W4XBW7_STRPU, W4XCV2_STRPU, W4XFK0_STRPU, W4XFK1_STRPU, W4XHP3_STRPU, W4XJH6_STRPU, W4XJQ1_STRPU, W4XNV2_STRPU, W4XP33_STRPU, W4XPR0_STRPU, W4XPR2_STRPU, W4XQG8_STRPU, W4XR14_STRPU, W4XT89_STRPU, W4XW67_STRPU, W4XZ33_STRPU, W4XZK9_STRPU, W4Y1K1_STRPU, W4Y4J4_STRPU, W4Y4Y0_STRPU, W4Y833_STRPU, W4Y9J1_STRPU, W4YB21_STRPU, W4YCS5_STRPU, W4YE71_STRPU, W4YES1_STRPU, W4YEX7_STRPU, W4YFL1_STRPU, W4YFL2_STRPU, W4YFS5_STRPU, W4YII8_STRPU, W4YQA5_STRPU, W4YRI3_STRPU, W4YVJ0_STRPU, W4YYY9_STRPU, W4Z015_STRPU, Ano7, W4Z1T2_STRPU, W4Z3Q7_STRPU, W4Z5S5_STRPU, W4Z5S6_STRPU, W4Z9F7_STRPU, W4Z9M3_STRPU, W4ZBN1_STRPU, W4ZDL9_STRPU, W4ZE34_STRPU, W4ZEG1_STRPU, W4ZFC0_STRPU, W4ZFC1_STRPU, W4ZFC2_STRPU, W4ZGP9_STRPU
Mixed, incl. Protein retention in Golgi apparatus, and Histone reader activity: W4XAS3_STRPU, W4XAW3_STRPU, W4XBW7_STRPU, W4XFK0_STRPU, W4XFK1_STRPU, W4XHP3_STRPU, W4XJH6_STRPU, W4XJQ1_STRPU, W4XQG8_STRPU, W4XW67_STRPU, W4XZ33_STRPU, W4Y4Y0_STRPU, W4Y833_STRPU, W4YEX7_STRPU, W4YFL1_STRPU, W4YFL2_STRPU, W4YQA5_STRPU, W4YRI3_STRPU, W4Z015_STRPU, Ano7, W4Z1T2_STRPU, W4Z5S5_STRPU, W4Z5S6_STRPU, W4Z9F7_STRPU, W4ZE34_STRPU, W4ZEG1_STRPU, W4ZFC0_STRPU, W4ZFC1_STRPU, W4ZFC2_STRPU
Protein retention in Golgi apparatus, and Histone reader activity: W4XAW3_STRPU, W4XBW7_STRPU, W4XFK0_STRPU, W4XFK1_STRPU, W4XHP3_STRPU, W4XJH6_STRPU, W4XJQ1_STRPU, W4XQG8_STRPU, W4XW67_STRPU, W4XZ33_STRPU, W4Y833_STRPU, W4YFL1_STRPU, W4YFL2_STRPU, W4Z015_STRPU, W4Z1T2_STRPU, W4Z5S5_STRPU, W4Z5S6_STRPU, W4Z9F7_STRPU, W4ZE34_STRPU, W4ZFC0_STRPU, W4ZFC1_STRPU, W4ZFC2_STRPU
Histone reader activity, and Protein retention in Golgi apparatus: W4XAW3_STRPU, W4XBW7_STRPU, W4XHP3_STRPU, W4XJH6_STRPU, W4XJQ1_STRPU, W4XQG8_STRPU, W4XW67_STRPU, W4Y833_STRPU, W4YFL1_STRPU, W4YFL2_STRPU, W4Z015_STRPU, W4Z5S5_STRPU, W4Z5S6_STRPU, W4Z9F7_STRPU, W4ZFC0_STRPU, W4ZFC1_STRPU, W4ZFC2_STRPU
Histone reader activity: W4XBW7_STRPU, W4XJH6_STRPU, W4Y833_STRPU, W4Z5S5_STRPU, W4Z5S6_STRPU, W4Z9F7_STRPU
Protein retention in Golgi apparatus: W4YFL1_STRPU, W4YFL2_STRPU, W4Z015_STRPU, W4ZFC0_STRPU, W4ZFC1_STRPU, W4ZFC2_STRPU
Calcium-activated chloride channel, and Signal transduction by L1: W4XAS3_STRPU, W4Y4Y0_STRPU, W4YEX7_STRPU, Ano7, W4ZEG1_STRPU
Mixed, incl. Endolysosome, and RNA lariat debranching enzyme activity: W4XCV2_STRPU, W4XNV2_STRPU, W4XP33_STRPU, W4XPR0_STRPU, W4XPR2_STRPU, W4XR14_STRPU, W4XT89_STRPU, W4XZK9_STRPU, W4Y1K1_STRPU, W4Y4J4_STRPU, W4Y9J1_STRPU, W4YB21_STRPU, W4YCS5_STRPU, W4YE71_STRPU, W4YES1_STRPU, W4YFS5_STRPU, W4YII8_STRPU, W4YVJ0_STRPU, W4YYY9_STRPU, W4Z3Q7_STRPU, W4Z9M3_STRPU, W4ZBN1_STRPU, W4ZDL9_STRPU, W4ZGP9_STRPU
Mixed, incl. Endolysosome, and Dormancy process: W4XP33_STRPU, W4XPR0_STRPU, W4XPR2_STRPU, W4XR14_STRPU, W4XZK9_STRPU, W4YB21_STRPU, W4YES1_STRPU, W4YFS5_STRPU, W4YII8_STRPU, W4YYY9_STRPU, W4Z3Q7_STRPU
Mixed, incl. Endolysosome, and Dormancy process: W4XZK9_STRPU, W4YB21_STRPU, W4YFS5_STRPU, W4YII8_STRPU, W4YYY9_STRPU, W4Z3Q7_STRPU
Rft protein, and Dormancy process: W4Y4J4_STRPU, W4Y9J1_STRPU, W4YCS5_STRPU, W4Z9M3_STRPU, W4ZBN1_STRPU
Coagulation factor 5/8 C-terminal domain, discoidin domain: W4X9Y1_STRPU, W4XAJ4_STRPU, W4XCP4_STRPU, W4XDG4_STRPU, W4XE26_STRPU, W4XEE1_STRPU, W4XFU5_STRPU, W4XG96_STRPU, W4XHA0_STRPU, W4XHG4_STRPU, W4XIS5_STRPU, W4XIV9_STRPU, W4XJG6_STRPU, W4XJK1_STRPU, W4XK50_STRPU, W4XN92_STRPU, W4XND1_STRPU, W4XNU6_STRPU, W4XQN0_STRPU, W4XUD6_STRPU, W4XUJ6_STRPU, W4XUJ7_STRPU, W4XWP6_STRPU, W4XXJ3_STRPU, W4XYB4_STRPU, W4Y055_STRPU, W4Y0H3_STRPU, W4Y0U8_STRPU, W4Y2K5_STRPU, W4Y2V0_STRPU, W4Y5N1_STRPU, W4Y7U5_STRPU, W4Y7W9_STRPU, W4Y8F2_STRPU, W4YCD8_STRPU, W4YEL1_STRPU, W4YQS3_STRPU, W4YQT8_STRPU, W4YUE5_STRPU, W4YV72_STRPU, W4YVK8_STRPU, W4YVW1_STRPU, W4YWY0_STRPU, W4Z188_STRPU, W4Z1Q2_STRPU, W4Z4Y0_STRPU, W4Z6H7_STRPU, W4Z9W2_STRPU, W4ZAY2_STRPU, W4ZBX9_STRPU, W4ZEU0_STRPU, W4ZGQ6_STRPU, W4ZGT8_STRPU, W4ZHZ3_STRPU, W4ZIS5_STRPU, W4ZJE7_STRPU
Coagulation factor 5/8 C-terminal domain, discoidin domain: W4X9Y1_STRPU, W4XAJ4_STRPU, W4XCP4_STRPU, W4XDG4_STRPU, W4XE26_STRPU, W4XEE1_STRPU, W4XG96_STRPU, W4XHA0_STRPU, W4XHG4_STRPU, W4XJG6_STRPU, W4XJK1_STRPU, W4XK50_STRPU, W4XN92_STRPU, W4XND1_STRPU, W4XQN0_STRPU, W4XUD6_STRPU, W4XUJ7_STRPU, W4XWP6_STRPU, W4XXJ3_STRPU, W4XYB4_STRPU, W4Y055_STRPU, W4Y0H3_STRPU, W4Y2K5_STRPU, W4Y2V0_STRPU, W4Y5N1_STRPU, W4Y7U5_STRPU, W4Y7W9_STRPU, W4Y8F2_STRPU, W4YCD8_STRPU, W4YEL1_STRPU, W4YQS3_STRPU, W4YQT8_STRPU, W4YUE5_STRPU, W4YV72_STRPU, W4YVK8_STRPU, W4YVW1_STRPU, W4Z1Q2_STRPU, W4Z4Y0_STRPU, W4Z6H7_STRPU, W4Z9W2_STRPU, W4ZAY2_STRPU, W4ZBX9_STRPU, W4ZEU0_STRPU, W4ZGQ6_STRPU, W4ZGT8_STRPU, W4ZHZ3_STRPU, W4ZIS5_STRPU, W4ZJE7_STRPU
Coagulation factor 5/8 C-terminal domain, discoidin domain: W4X9Y1_STRPU, W4XDG4_STRPU, W4XEE1_STRPU, W4XG96_STRPU, W4XHG4_STRPU, W4XJG6_STRPU, W4XJK1_STRPU, W4XK50_STRPU, W4XN92_STRPU, W4XND1_STRPU, W4XQN0_STRPU, W4XUD6_STRPU, W4XWP6_STRPU, W4XXJ3_STRPU, W4XYB4_STRPU, W4Y0H3_STRPU, W4Y2K5_STRPU, W4Y2V0_STRPU, W4Y5N1_STRPU, W4Y7U5_STRPU, W4Y7W9_STRPU, W4YEL1_STRPU, W4YQT8_STRPU, W4YUE5_STRPU, W4YV72_STRPU, W4YVK8_STRPU, W4YVW1_STRPU, W4Z4Y0_STRPU, W4Z6H7_STRPU, W4ZAY2_STRPU, W4ZEU0_STRPU, W4ZGQ6_STRPU, W4ZGT8_STRPU, W4ZIS5_STRPU, W4ZJE7_STRPU
Coagulation factor 5/8 C-terminal domain, discoidin domain: W4X9Y1_STRPU, W4XHG4_STRPU, W4XJK1_STRPU, W4XK50_STRPU, W4XN92_STRPU, W4XQN0_STRPU, W4XUD6_STRPU, W4XXJ3_STRPU, W4Y2K5_STRPU, W4Y7W9_STRPU, W4YQT8_STRPU, W4YUE5_STRPU, W4YVK8_STRPU, W4YVW1_STRPU, W4Z4Y0_STRPU, W4ZAY2_STRPU, W4ZGT8_STRPU, W4ZIS5_STRPU
Coagulation factor 5/8 C-terminal domain, discoidin domain: W4XHG4_STRPU, W4XJK1_STRPU, W4XK50_STRPU, W4XQN0_STRPU, W4XUD6_STRPU, W4Y2K5_STRPU, W4YUE5_STRPU, W4YVK8_STRPU, W4YVW1_STRPU, W4ZAY2_STRPU, W4ZGT8_STRPU, W4ZIS5_STRPU
Coagulation factor 5/8 C-terminal domain, discoidin domain: W4XHG4_STRPU, W4XJK1_STRPU, W4XQN0_STRPU, W4YVK8_STRPU, W4YVW1_STRPU, W4ZIS5_STRPU
Mixed, incl. Anatomical structure arrangement, and F5/8 type C domain: W4XDG4_STRPU, W4XG96_STRPU, W4XJG6_STRPU, W4XND1_STRPU, W4XWP6_STRPU, W4XYB4_STRPU, W4Y0H3_STRPU, W4Y2V0_STRPU, W4Y5N1_STRPU, W4YV72_STRPU, W4Z6H7_STRPU
Mixed, incl. Anatomical structure arrangement, and F5/8 type C domain: W4XDG4_STRPU, W4XG96_STRPU, W4XJG6_STRPU, W4Y5N1_STRPU, W4YV72_STRPU, W4Z6H7_STRPU
Coagulation factor 5/8 C-terminal domain, discoidin domain: W4XAJ4_STRPU, W4XCP4_STRPU, W4XE26_STRPU, W4XHA0_STRPU, W4Y055_STRPU, W4Y8F2_STRPU, W4YCD8_STRPU, W4YQS3_STRPU, W4Z1Q2_STRPU, W4ZBX9_STRPU
Coagulation factor 5/8 C-terminal domain, discoidin domain, and Transmembrane receptor protein tyrosine kinase activity: W4XAJ4_STRPU, W4XCP4_STRPU, W4Y055_STRPU, W4YQS3_STRPU, W4ZBX9_STRPU
Smc5-Smc6 complex: W4XHP8_STRPU, W4XXQ2_STRPU, W4Y4S3_STRPU, W4YYR9_STRPU, W4Z174_STRPU
Mixed, incl. TB domain, and Kringle: W4XDS8_STRPU, W4XLX0_STRPU, W4XXI2_STRPU, W4Y9Y5_STRPU, W4YL67_STRPU, W4Z061_STRPU, W4ZK98_STRPU
Amino acid transport across the plasma membrane: W4XD30_STRPU, W4XEG5_STRPU, W4XF05_STRPU, W4XGB3_STRPU, W4XGB5_STRPU, W4XLD0_STRPU, W4XLD1_STRPU, W4XM71_STRPU, W4XM72_STRPU, W4XM74_STRPU, W4XPF3_STRPU, W4XQ53_STRPU, W4XQ54_STRPU, W4XQS0_STRPU, W4XUW3_STRPU, W4XWU3_STRPU, W4XX24_STRPU, W4XZD2_STRPU, W4XZD3_STRPU, W4XZD5_STRPU, W4Y0N0_STRPU, W4Y1M8_STRPU, W4Y2W7_STRPU, W4Y5P3_STRPU, W4Y6T0_STRPU, W4Y938_STRPU, W4YBV5_STRPU, W4YC84_STRPU, W4YDA6_STRPU, W4YDW3_STRPU, W4YDW4_STRPU, W4YDW5_STRPU, W4YH19_STRPU, W4YI33_STRPU, W4YJI3_STRPU, W4YJW9_STRPU, W4YMA1_STRPU, W4YNG5_STRPU, W4YTR8_STRPU, W4YWE7_STRPU, W4YWK3_STRPU, W4YWK4_STRPU, W4YZ90_STRPU, W4Z3S4_STRPU, W4Z5A7_STRPU, W4Z5E4_STRPU, W4Z625_STRPU, W4Z974_STRPU, W4ZCP2_STRPU, W4ZCP4_STRPU, W4ZCR5_STRPU, W4ZEU7_STRPU, W4ZEU9_STRPU, W4ZHY2_STRPU, W4ZHY5_STRPU, W4ZHY6_STRPU, W4ZIJ0_STRPU, W4ZKH6_STRPU
Amino acid transport across the plasma membrane: W4XD30_STRPU, W4XEG5_STRPU, W4XF05_STRPU, W4XGB3_STRPU, W4XGB5_STRPU, W4XLD0_STRPU, W4XLD1_STRPU, W4XM72_STRPU, W4XPF3_STRPU, W4XQ53_STRPU, W4XQ54_STRPU, W4XQS0_STRPU, W4XUW3_STRPU, W4XWU3_STRPU, W4XX24_STRPU, W4XZD2_STRPU, W4XZD3_STRPU, W4XZD5_STRPU, W4Y0N0_STRPU, W4Y1M8_STRPU, W4Y2W7_STRPU, W4Y5P3_STRPU, W4Y6T0_STRPU, W4Y938_STRPU, W4YBV5_STRPU, W4YC84_STRPU, W4YDA6_STRPU, W4YDW3_STRPU, W4YDW4_STRPU, W4YH19_STRPU, W4YI33_STRPU, W4YJI3_STRPU, W4YJW9_STRPU, W4YMA1_STRPU, W4YNG5_STRPU, W4YTR8_STRPU, W4YWE7_STRPU, W4YWK3_STRPU, W4YWK4_STRPU, W4YZ90_STRPU, W4Z3S4_STRPU, W4Z5A7_STRPU, W4Z5E4_STRPU, W4Z625_STRPU, W4Z974_STRPU, W4ZCP2_STRPU, W4ZCP4_STRPU, W4ZEU9_STRPU, W4ZHY2_STRPU, W4ZHY5_STRPU, W4ZHY6_STRPU, W4ZIJ0_STRPU, W4ZKH6_STRPU
Amino acid permease, and Amino acid permease: W4XD30_STRPU, W4XEG5_STRPU, W4XF05_STRPU, W4XGB5_STRPU, W4XLD0_STRPU, W4XLD1_STRPU, W4XM72_STRPU, W4XPF3_STRPU, W4XQ53_STRPU, W4XQ54_STRPU, W4XUW3_STRPU, W4XWU3_STRPU, W4XX24_STRPU, W4XZD2_STRPU, W4XZD3_STRPU, W4XZD5_STRPU, W4Y0N0_STRPU, W4Y2W7_STRPU, W4Y5P3_STRPU, W4Y6T0_STRPU, W4Y938_STRPU, W4YBV5_STRPU, W4YC84_STRPU, W4YDA6_STRPU, W4YDW3_STRPU, W4YDW4_STRPU, W4YH19_STRPU, W4YI33_STRPU, W4YJI3_STRPU, W4YJW9_STRPU, W4YMA1_STRPU, W4YNG5_STRPU, W4YTR8_STRPU, W4YWE7_STRPU, W4YWK3_STRPU, W4YWK4_STRPU, W4YZ90_STRPU, W4Z5A7_STRPU, W4Z5E4_STRPU, W4Z625_STRPU, W4Z974_STRPU, W4ZEU9_STRPU, W4ZHY2_STRPU, W4ZHY5_STRPU, W4ZHY6_STRPU, W4ZIJ0_STRPU, W4ZKH6_STRPU
Amino acid permease, and Alpha amylase, catalytic domain: W4XF05_STRPU, W4XLD0_STRPU, W4XLD1_STRPU, W4XM72_STRPU, W4XQ53_STRPU, W4XQ54_STRPU, W4XX24_STRPU, W4XZD2_STRPU, W4XZD3_STRPU, W4Y938_STRPU, W4YBV5_STRPU, W4YDA6_STRPU, W4YH19_STRPU, W4YJI3_STRPU, W4YNG5_STRPU, W4YTR8_STRPU, W4YWK4_STRPU, W4ZEU9_STRPU, W4ZHY5_STRPU, W4ZHY6_STRPU, W4ZIJ0_STRPU, W4ZKH6_STRPU
Amino acid permease, and Alpha amylase, catalytic domain: W4XF05_STRPU, W4XLD1_STRPU, W4XM72_STRPU, W4XQ54_STRPU, W4XX24_STRPU, W4XZD3_STRPU, W4Y938_STRPU, W4YBV5_STRPU, W4YDA6_STRPU, W4YH19_STRPU, W4YJI3_STRPU, W4YNG5_STRPU, W4YWK4_STRPU, W4ZEU9_STRPU, W4ZHY5_STRPU, W4ZKH6_STRPU
